Organism: Pigmentiphaga kullae. Proteins placed by automatic annotation (unreviewed entries).

Member: phosphatidylglycerol--prolipoprotein diacylglyceryl transferase (EC 2.5.1.145). Genes: lgt (EV675_2142, A0A4Q7NMB7)
  L-cysteinyl-[prolipoprotein] + a 1,2-diacyl-sn-glycero-3-phospho-(1'-sn-glycerol) = an S-1,2-diacyl-sn-glyceryl-L-cysteinyl-[prolipoprotein] + sn-glycerol 1-phosphate + H(+) [RHEA:56712]

Pathway: lipoprotein biosynthesis (diacylglyceryl transfer) (protein modification) in Pigmentiphaga kullae.
